Ectoine biosynthesis in Saccharopolyspora hirsuta

Class: Amine and polyamine biosynthesis. Proteins placed by automatic annotation (unreviewed entries).

Sub-pathway: L-ectoine from L-aspartate 4-semialdehyde
Step 1 of 3: diaminobutyrate--2-oxoglutarate transaminase (EC 2.6.1.76). Genes: ectB (F1721_25005, A0A5M7BN24)
  L-2,4-diaminobutanoate + 2-oxoglutarate = L-aspartate 4-semialdehyde + L-glutamate [RHEA:11160]
Step 2 of 3: diaminobutyrate acetyltransferase (EC 2.3.1.178). Genes: ectA (F1721_25000, A0A5M7BI74)
  L-2,4-diaminobutanoate + acetyl-CoA = (2S)-4-acetamido-2-aminobutanoate + CoA + H(+) [RHEA:16901]
Step 3 of 3: ectoine synthase (EC 4.2.1.108). Genes: ectC (F1721_25010, A0A5M7BN57)
  (2S)-4-acetamido-2-aminobutanoate = L-ectoine + H2O [RHEA:17281]
